CMP-3-deoxy-D-manno-octulosonate biosynthesis in Leptospira saintgironsiae

Class: Nucleotide-sugar biosynthesis. Proteins placed by automatic annotation (unreviewed entries).

Sub-pathway: CMP-3-deoxy-D-manno-octulosonate from 3-deoxy-D-manno-octulosonate and CTP
Step 1 of 1: 3-deoxy-manno-octulosonate cytidylyltransferase (EC 2.7.7.38). Genes: kdsB (CH362_15345, A0A2M9Y9E0)
  3-deoxy-alpha-D-manno-oct-2-ulosonate + CTP = CMP-3-deoxy-beta-D-manno-octulosonate + diphosphate [RHEA:23448]
